One subsystem of Gut microbiome atlas model msp_0249, a genome-scale metabolic model of unclassified Ruminococcaceae (metagenomic species pangenome msp_0249): 11 reactions.
The model file names no subsystems; reactions are grouped by the subsystem or pathway that their identifiers have in BiGG, VMH, KEGG or MetaCyc, so a group may be only a fragment of its pathway.

reaction | equation | compartment | EC | gene rule | PMID
1-(5-Phospho-D-ribosyl)-ATP:pyrophosphate phosphoribosyl-transferase | ATP + PRPP => PPi + Phosphoribosyl-ATP | cytosol | 2.4.2.17 | - | -
Phosphoribosyl-ATP pyrophosphohydrolase | H2O + Phosphoribosyl-ATP => PPi + Phosphoribosyl-AMP | cytosol | 3.6.1.31 | - | -
1-(5-phospho-D-ribosyl)-AMP 1,6-hydrolase | H2O + Phosphoribosyl-AMP <=> phosphoribosylformiminoaicar-phosphate | cytosol | 3.5.4.19 | - | -
N-(5'-Phospho-D-ribosylformimino)-5-amino-1- | phosphoribosylformiminoaicar-phosphate <=> phosphoribulosylformimino-AICAR-phosphate | cytosol | 5.3.1.16 | - | -
Imidazole-glycerol-3-phosphate synthase | L-Glutamine + phosphoribulosylformimino-AICAR-phosphate => L-Glutamate + H+ + D-erythro-imidazol-glycerol-phosphate + AICAR | cytosol | 2.4.2.-, 4.1.3.-, 4.3.2.10 | - | -
5-Formiminotetrahydrofolate:L-glutamate N-formiminotransferase | L-Glutamate + 5-Formiminotetrahydrofolate <=> Tetrahydrofolate + N-Formimino-L-glutamate | cytosol | 2.1.2.5 | - | -
5-Amino-2-oxopentanoate:2-oxoglutarate aminotransferase | 2-Oxoglutarate + L-histidinol-phosphate <=> L-Glutamate + imidazole acetol-phosphate | cytosol | 2.6.1.9 | - | -
D-erythro-1-(Imidazol-4-yl)glycerol 3-phosphate hydro-lyase | D-erythro-imidazol-glycerol-phosphate => H2O + imidazole acetol-phosphate | cytosol | 4.2.1.19 | - | -
4-imidazolone-5-propanoate amidohydrolase | H2O + 4-Imidazolone-5-propanoate => N-Formimino-L-glutamate | cytosol | 3.5.2.7 | - | -
L-Histidinol-phosphate phosphohydrolase | H2O + L-histidinol-phosphate => Phosphate + H+ + L-Histidinol | cytosol | 3.1.3.15 | - | -
Imidazole acetaldehyde:NAD+ oxidoreductase | H2O + NAD + Imidazole acetaldehyde => NADH + 2 H+ + 4-Imidazoleacetate | cytosol | 1.2.1.3 | - | -

Subsystem: Histidine metabolism